Glycolysis in Corynebacterium oculi

Class: Carbohydrate degradation. Proteins placed by automatic annotation (unreviewed entries).

Sub-pathway: D-glyceraldehyde 3-phosphate and glycerone phosphate from D-glucose
Step 2 of 4: glucose-6-phosphate isomerase (EC 5.3.1.9). Genes: pgi (Cocul_01588, A0A0Q0YM57)
  alpha-D-glucose 6-phosphate = beta-D-fructose 6-phosphate [RHEA:11816]
Step 3 of 4: 6-phosphofructokinase (EC 2.7.1.11). Genes: pfkA (Cocul_01899, A0A0N8VZG4)
  beta-D-fructose 6-phosphate + ATP = beta-D-fructose 1,6-bisphosphate + ADP + H(+) [RHEA:16109]
Step 4 of 4: fructose-bisphosphate aldolase (EC 4.1.2.13). Genes: fba (Cocul_02234, A0A0Q0Z246)
  beta-D-fructose 1,6-bisphosphate = D-glyceraldehyde 3-phosphate + dihydroxyacetone phosphate [RHEA:14729]

Sub-pathway: D-glyceraldehyde 3-phosphate from glycerone phosphate
Step 1 of 1: triose-phosphate isomerase (EC 5.3.1.1). Genes: tpiA (Cocul_00677, A0A0Q0YT07)
  D-glyceraldehyde 3-phosphate = dihydroxyacetone phosphate [RHEA:18585]

Sub-pathway: pyruvate from D-glyceraldehyde 3-phosphate
Step 2 of 5: phosphoglycerate kinase (EC 2.7.2.3). Genes: pgk (Cocul_00676, A0A0N8W027)
  (2R)-3-phosphoglycerate + ATP = (2R)-3-phospho-glyceroyl phosphate + ADP [RHEA:14801]
Step 3 of 5: phosphoglycerate mutase (2,3-diphosphoglycerate-dependent) (EC 5.4.2.11); phosphoglycerate mutase (2,3-diphosphoglycerate-independent) (EC 5.4.2.12). Genes: gpmA (Cocul_01232, A0A0Q1DW61)
  (2R)-2-phosphoglycerate = (2R)-3-phosphoglycerate [RHEA:15901]
Step 4 of 5: phosphopyruvate hydratase (EC 4.2.1.11). Genes: eno (Cocul_01713, A0A0N8VZE1)
  (2R)-2-phosphoglycerate = phosphoenolpyruvate + H2O [RHEA:10164]
Step 5 of 5: pyruvate kinase (EC 2.7.1.40). Genes: pyk (Cocul_00417, A0A0Q0UF18)
  pyruvate + ATP = phosphoenolpyruvate + ADP + H(+) [RHEA:18157]
